Organism: Phocoena sinus. Proteins placed by automatic annotation (unreviewed entries).

Sub-pathway: (R)-lactate from methylglyoxal
Step 1 of 2: lactoylglutathione lyase (EC 4.4.1.5). Genes: GLO1 (A0A8C9EAU5)
  (R)-S-lactoylglutathione = methylglyoxal + glutathione [RHEA:19069]

Pathway: methylglyoxal degradation (secondary metabolite metabolism) in Phocoena sinus.
